CDP-diacylglycerol degradation in Orrella marina

Class: Phospholipid metabolism. Proteins placed by automatic annotation (unreviewed entries).

Sub-pathway: phosphatidate from CDP-diacylglycerol
Step 1 of 1: CDP-diacylglycerol diphosphatase (EC 3.6.1.26). Genes: DBV39_05855 (A0A2R4XHS3)
  a CDP-1,2-diacyl-sn-glycerol + H2O = a 1,2-diacyl-sn-glycero-3-phosphate + CMP + 2 H(+) [RHEA:15221]
